XMP biosynthesis via de novo pathway in Azonexus hydrophilus

Class: Purine metabolism. Proteins placed by automatic annotation (unreviewed entries).

Sub-pathway: XMP from IMP
Step 1 of 1: IMP dehydrogenase (EC 1.1.1.205). Genes: guaB (BJN45_07470, A0A1R1I885)
  IMP + NAD(+) + H2O = XMP + NADH + H(+) [RHEA:11708]
